L-proline biosynthesis I

Organism: Quercus lobata
Source: ValleyoakCyc enzyme list, placed on PMN pathways by enzyme name (computationally predicted pathway/genome database)

Identifier: PROSYN-PWY
Pathway class: L-proline Biosynthesis
Linked pathways: L-glutamate -> L-glutamate Biosynthesis
Evidence in the reference record: experimental

Steps:
1. L-glutamate + ATP => γ-L-glutamyl 5-phosphate + ADP (EC 2.7.2.11; GLUTKIN-RXN)
   enzyme: glutamate 5-kinase, encoded by QL07P026427, QL07P028781, QL08P061656, QL08P061661
2. γ-L-glutamyl 5-phosphate + NADPH + H+ => L-glutamate 5-semialdehyde + phosphate + NADP+ (EC 1.2.1.41; GLUTSEMIALDEHYDROG-RXN)
   enzyme: glutamate-5-semialdehyde dehydrogenase, encoded by QL07P026427, QL07P028781, QL08P061656, QL08P061661
3. L-glutamate 5-semialdehyde <=> H+ + H2O + (S)-1-pyrroline-5-carboxylate (SPONTPRO-RXN; spontaneous)
4. (S)-1-pyrroline-5-carboxylate + NAD(P)H + 2 H+ => L-proline + NAD(P)+ (EC 1.5.1.2; PYRROLINECARBREDUCT-RXN)
   enzyme: pyrroline-5-carboxylate reductase, encoded by QL07P007726

Genes (5): QL07P026427, QL07P028781, QL08P061656, QL08P061661, P5CR
